Organism: Mus musculus (translated from human by orthology)

Regulation collected from pathway and interaction resources:
- Pax6 (Paired box protein Pax-6) induces transcription of [this gene product] [Pavlidis2021; PMID 27818314]

Target: Angptl7
Identifier: Q8R1Q3
Protein name: Angiopoietin-related protein 7